Organism: Zeaxanthinibacter enoshimensis. Proteins placed by automatic annotation (unreviewed entries).

Sub-pathway: L-homocysteine from S-adenosyl-L-homocysteine
Step 1 of 1: adenosylhomocysteinase (EC 3.13.2.1). Genes: ahcY (CLV82_1010, A0A4R6TNM4)
  S-adenosyl-L-homocysteine + H2O = L-homocysteine + adenosine [RHEA:21708]

Pathway: L-homocysteine biosynthesis (amino-acid biosynthesis) in Zeaxanthinibacter enoshimensis.
